MapMan bin: RNA biosynthesis > RNA polymerase II-dependent transcription > transcription co-activation > SAGA complex
Species: Eragrostis curvula
Database: MapMan bin assignment (PLAZA 5.0)
Identifier: 15.3.4.3
Parent bin: RNA biosynthesis > RNA polymerase II-dependent transcription > transcription co-activation
Child terms with annotated genes: RNA biosynthesis > RNA polymerase II-dependent transcription > transcription co-activation > SAGA complex > HAT histone acetyltransferase module (6); RNA biosynthesis > RNA polymerase II-dependent transcription > transcription co-activation > SAGA complex > DUB histone deubiquitinating module (4); RNA biosynthesis > RNA polymerase II-dependent transcription > transcription co-activation > SAGA complex > SPT recruitment module (10)

RNA biosynthesis > RNA polymerase II-dependent transcription > transcription co-activation > SAGA complex > HAT histone acetyltransferase module (6):
EJB05_03048, EJB05_56782, EJB05_04458, EJB05_34505, EJB05_35042, EJB05_22730

RNA biosynthesis > RNA polymerase II-dependent transcription > transcription co-activation > SAGA complex > DUB histone deubiquitinating module (4):
EJB05_17927, EJB05_35038, EJB05_39890, EJB05_39910

RNA biosynthesis > RNA polymerase II-dependent transcription > transcription co-activation > SAGA complex > SPT recruitment module (10):
EJB05_41711, EJB05_00804, EJB05_30630, EJB05_04368, EJB05_10833, EJB05_22571, EJB05_50632, EJB05_04323, EJB05_00098, EJB05_30317
